Organism: Acetobacter syzygii. Proteins placed by automatic annotation (unreviewed entries).

Sub-pathway: protoheme from protoporphyrin-IX
Step 1 of 1: protoporphyrin ferrochelatase (EC 4.98.1.1); coproporphyrin ferrochelatase (EC 4.99.1.9). Genes: hemH (B9K05_11975, A0A270B7S7)
  heme b + 2 H(+) = protoporphyrin IX + Fe(2+) [RHEA:22584]
  Fe-coproporphyrin III + 2 H(+) = coproporphyrin III + Fe(2+) [RHEA:49572]

Pathway: protoheme biosynthesis (porphyrin-containing compound metabolism) in Acetobacter syzygii.
